Target: APOBR
Organism: Homo sapiens
Evidence: text mining, prediction, high-throughput screens or automatic expansion of pathway diagrams; not curated as such by hand
Identifier: Q0VD83
Protein name: Apolipoprotein B receptor

Text-mined or predicted regulation:
1. Transcription factors without a cited paper, each regulates transcription of APOBR: AR [RegNetwork, TRED, DoRothEA confidence D]; EGR1, ETS1, TFAP2C [PAZAR, DoRothEA confidence D]; EP300, FOS, JUN, JUND, MAX, PRDM1, RFX5 [ENCODE-distal]; NFE2, USF2 [ENCODE-proximal]; SPI1 [ARACNe-GTEx, ENCODE-proximal, PAZAR, DoRothEA confidence D]